Pathway: Drug metabolism - other enzymes - Parus major (Great Tit)
KEGG pathway pmaj00983
Organism: Parus major (Great Tit) (Eukaryotes > Animals > Birds > Passeriformes)
Genes are placed on KEGG's reference pathway by orthology. The organism may not use every step.
Class: Metabolism > Xenobiotics biodegradation and metabolism

Reactions
- Capecitabine (JAN/USP/INN) => 5'-Deoxy-5-fluorocytidine. Capecitabine + H2O <=> 5'-Deoxy-5-fluorocytidine + 1-Pentanol + CO2 (R08220, EC 3.1.1.1). Catalysed by carboxylesterase 2: CES2 (107210014).
- 5'-Deoxy-5-fluorocytidine => Doxifluridine (JP19/INN). 5'-Deoxy-5-fluorocytidine + H2O <=> 5'-Deoxy-5-fluorouridine + Ammonia (R08221, EC 3.5.4.5). Catalysed by cytidine deaminase: CDA (107213788); cytidine deaminase: CDADC1 (107205571).
- Fluorouracil (JP19/USP/INN) => 5,6-Dihydro-5-fluorouracil. 5-FU + NADPH + H+ <=> 5,6-Dihydro-5-fluorouracil + NADP+ (R08226, EC 1.3.1.2). Catalysed by dihydropyrimidine dehydrogenase (NADP+): DPYD (107208013).
- 5,6-Dihydro-5-fluorouracil => alpha-Fluoro-beta-ureidopropionic acid. 5,6-Dihydro-5-fluorouracil + H2O <=> alpha-Fluoro-beta-ureidopropionic acid (R08227, EC 3.5.2.2). Catalysed by dihydropyrimidinase: DPYS (107200901).
- alpha-Fluoro-beta-ureidopropionic acid => alpha-Fluoro-beta-alanine. alpha-Fluoro-beta-ureidopropionic acid + H2O <=> alpha-Fluoro-beta-alanine + CO2 + Ammonia (R08228, EC 3.5.1.6). Catalysed by beta-ureidopropionase: UPB1 (107211740).
- Fluorouracil (JP19/USP/INN) <=> 5-Fluorouridine. 5-FU + alpha-D-Ribose 1-phosphate <=> 5-Fluorouridine + Orthophosphate (R08229, EC 2.4.2.3). Catalysed by uridine phosphorylase: UPP1 (107200220), UPP2 (107207563).
- 5-Fluorouridine => 5-Fluorouridine monophosphate. 5-Fluorouridine + ATP <=> 5-Fluorouridine monophosphate + ADP (R08232, EC 2.7.1.48). Catalysed by uridine kinase: 107198709, UCK2 (107208360), UCK1 (107211978), UCKL1 (107213253).
- 5-Fluorouridine monophosphate => 5-Fluorouridine diphosphate. ATP + 5-Fluorouridine monophosphate <=> ADP + 5-Fluorouridine diphosphate (R11891, EC 2.7.4.14). Catalysed by UMP-CMP kinase: CMPK1 (107208436).
- 5-Fluorouridine diphosphate => 5-Fluorodeoxyuridine diphosphate. 5-Fluorodeoxyuridine diphosphate + Thioredoxin disulfide + H2O <=> 5-Fluorouridine diphosphate + Thioredoxin (R11893, EC 1.17.4.1). Catalysed by ribonucleoside-diphosphate reductase subunit M1: RRM1 (107207454); ribonucleoside-diphosphate reductase subunit M2: RRM2B (107199938), RRM2 (107202615).
- 5-Fluorodeoxyuridine diphosphate => 5-Fluorodeoxyuridine triphosphate. ATP + 5-Fluorodeoxyuridine diphosphate <=> ADP + 5-Fluorodeoxyuridine triphosphate (R11895, EC 2.7.4.6). Catalysed by nucleoside-diphosphate kinase: NME6 (107198765), NME7 (107200312), NME3 (107211082), 107212449, NME2 (107212451).
- 5-Fluorodeoxyuridine triphosphate => 5-Fluorodeoxyuridine monophosphate. 5-Fluorodeoxyuridine triphosphate + H2O <=> 5-Fluorodeoxyuridine monophosphate + Diphosphate (R11896, EC 3.6.1.23). Catalysed by dUTP diphosphatase: DUT (107209391).
- 5-Fluorodeoxyuridine monophosphate => 5-Fluorodeoxyuridine diphosphate. ATP + 5-Fluorodeoxyuridine monophosphate <=> ADP + 5-Fluorodeoxyuridine diphosphate (R11892, EC 2.7.4.14). Catalysed by UMP-CMP kinase: CMPK1.
- 5-Fluorouridine diphosphate => 5-Fluorouridine triphosphate. ATP + 5-Fluorouridine diphosphate <=> ADP + 5-Fluorouridine triphosphate (R11894, EC 2.7.4.6). Catalysed by nucleoside-diphosphate kinase: NME6, NME7, NME3, 107212449, NME2.
- Floxuridine (USP/INN) => 5-Fluorodeoxyuridine monophosphate. 5-Fluorodeoxyuridine + ATP <=> 5-Fluorodeoxyuridine monophosphate + ADP (R08233, EC 2.7.1.21). Catalysed by thymidine kinase: TK2 (107209910), TK1 (107212346).
- Fluorouracil (JP19/USP/INN) => 5-Fluorouridine monophosphate. 5-FU + 5-Phospho-alpha-D-ribose 1-diphosphate <=> 5-Fluorouridine monophosphate + Diphosphate (R08231, EC 2.4.2.10). Catalysed by uridine monophosphate synthetase: UMPS (107207338).
- Mercaptopurine (INN) => 6-Thiourate. 6-Mercaptopurine + 2 H2O + 2 Oxygen <=> 6-Thiourate + 2 Hydrogen peroxide (R08235, EC 1.17.3.2). Catalysed by xanthine dehydrogenase/oxidase: XDH (107201507).
- Mercaptopurine (INN) => 6-Methylmercaptopurine. 6-Mercaptopurine + S-Adenosyl-L-methionine <=> 6-Methylmercaptopurine + S-Adenosyl-L-homocysteine (R08236, EC 2.1.1.67). Catalysed by thiopurine S-methyltransferase: TPMT (107200979).
- 6-Methylmercaptopurine => 6-Methylthiopurine 5'-monophosphate ribonucleotide. 6-Methylmercaptopurine + 5-Phospho-alpha-D-ribose 1-diphosphate <=> 6-Methylthiopurine 5'-monophosphate ribonucleotide + Diphosphate (R08238, EC 2.4.2.8). Catalysed by hypoxanthine phosphoribosyltransferase: HPRT1 (107203956).
- Mercaptopurine (INN) => 6-Thioinosine-5'-monophosphate. 6-Mercaptopurine + 5-Phospho-alpha-D-ribose 1-diphosphate <=> 6-Thioinosine-5'-monophosphate + Diphosphate (R08237, EC 2.4.2.8). Catalysed by hypoxanthine phosphoribosyltransferase: HPRT1.
- 6-Thioinosine-5'-monophosphate => 6-Methylthiopurine 5'-monophosphate ribonucleotide. 6-Thioinosine-5'-monophosphate + S-Adenosyl-L-methionine <=> 6-Methylthiopurine 5'-monophosphate ribonucleotide + S-Adenosyl-L-homocysteine (R08239, EC 2.1.1.67). Catalysed by thiopurine S-methyltransferase: TPMT.
- 6-Thioinosine-5'-monophosphate => 6-Thioxanthine 5'-monophosphate. 6-Thioinosine-5'-monophosphate + NAD+ + H2O <=> 6-Thioxanthine 5'-monophosphate + NADH + H+ (R08240, EC 1.1.1.205). Catalysed by IMP dehydrogenase: IMPDH2 (107210230), 117243849.
- 6-Thioxanthine 5'-monophosphate => 6-Thioguanosine monophosphate. 6-Thioxanthine 5'-monophosphate + ATP + L-Glutamine + H2O <=> 6-Thioguanosine monophosphate + AMP + Diphosphate + L-Glutamate (R08244, EC 6.3.5.2). Catalysed by GMP synthase (glutamine-hydrolysing): GMPS (107208945).
- 6-Thioguanosine monophosphate => 6-Methylthioguanosine monophosphate. 6-Thioguanosine monophosphate + S-Adenosyl-L-methionine <=> 6-Methylthioguanosine monophosphate + S-Adenosyl-L-homocysteine (R08246, EC 2.1.1.67). Catalysed by thiopurine S-methyltransferase: TPMT.
- 6-Mercaptopurine ribonucleoside triphosphate => 6-Thioinosine-5'-monophosphate. 6-Mercaptopurine ribonucleoside triphosphate + H2O <=> 6-Thioinosine-5'-monophosphate + Diphosphate (R08243, EC 3.6.1.66). Catalysed by XTP/dITP diphosphohydrolase: ITPA (107208413).
- Tioguanine (INN) => 6-Thioguanosine monophosphate. Thioguanine + 5-Phospho-alpha-D-ribose 1-diphosphate <=> 6-Thioguanosine monophosphate + Diphosphate (R08245, EC 2.4.2.8). Catalysed by hypoxanthine phosphoribosyltransferase: HPRT1.
- Isoniazid (JP19/USP/INN) => N-Acetylisoniazid. Acetyl-CoA + Isoniazid <=> CoA + N-Acetylisoniazid (R08248, EC 2.3.1.5). Catalysed by arylamine N-acetyltransferase: 107209900, 107209901, 107209902.
- Acetylhydrazine => N,N'-Diacetylhydrazine. Acetyl-CoA + Acetylhydrazine <=> CoA + N,N'-Diacetylhydrazine (R08250, EC 2.3.1.5). Catalysed by arylamine N-acetyltransferase: 107209900, 107209901, 107209902.
- Hydrazine => Acetylhydrazine. Acetyl-CoA + Hydrazine <=> CoA + Acetylhydrazine (R11902, EC 2.3.1.5). Catalysed by arylamine N-acetyltransferase: 107209900, 107209901, 107209902.
- Hepatotoxins => R-S-Glutathione. Hepatotoxins + Glutathione <=> R-S-Glutathione (R11905, EC 2.5.1.18). Catalysed by glutathione S-transferase: 107202308, 107202444, 107202465, MGST1 (107205098), 107206725, MGST3 (107208326), 107211696, 107211697, 107214729.
- Irinotecan (INN) => SN-38. Irinotecan + H2O <=> SN-38 + 1,4'-Bipiperidine-1'-carboxylic acid (R08255, EC 3.1.1.1). Catalysed by carboxylesterase 2: CES2.
- SN-38 => SN38 glucuronide. SN-38 + UDP-glucuronate <=> SN38 glucuronide + UDP (R08259, EC 2.4.1.17). Catalysed by glucuronosyltransferase: 107203168, 107207265.
- SN38 glucuronide => SN-38. SN38 glucuronide + H2O <=> SN-38 + D-Glucuronate (R08260, EC 3.2.1.31). Catalysed by beta-glucuronidase: GUSB (107212747).
- NPC => SN-38. NPC + H2O <=> SN-38 + 4-Amino-1-piperidinecarboxylic acid (R08258, EC 3.1.1.1). Catalysed by carboxylesterase 2: CES2.

Compounds on the reference map, across all species
NAD+; NADP+; R-S-Glutathione; 6-Mercaptopurine; 5-Fluorodeoxyuridine monophosphate; 6-Thioinosine-5'-monophosphate; Hydrazine; Fluoroacetate; Azathioprine; Isoniazid; Isonicotinic acid; Acetylhydrazine; N-Acetylisoniazid; Thioguanine; 5-FU; SN-38; SN38 glucuronide; 5-Fluorodeoxyuridine; Capecitabine; Tegafur; 5'-Deoxy-5-fluorouridine; Carmofur; APC; NPC; 6-Thiourate; 6-Methylmercaptopurine; 6-Methylthiopurine 5'-monophosphate ribonucleotide; 6-Mercaptopurine ribonucleoside 5'-diphosphate; 6-Mercaptopurine ribonucleoside triphosphate; 6-Thioxanthine 5'-monophosphate; 6-Thioguanosine monophosphate; 6-Methylthioguanosine monophosphate; 1-Methyl-4-nitroimidazole; N,N'-Diacetylhydrazine; Isonicotinylglycine; Isoniazid pyruvate; Isoniazid alpha-ketoglutaric acid; 5,6-Dihydro-5-fluorouracil; alpha-Fluoro-beta-ureidopropionic acid; alpha-Fluoro-beta-alanine; 5-Fluorouridine; 5-Fluorouridine monophosphate; 5'-Deoxy-5-fluorocytidine; Irinotecan; 5-Fluorouridine diphosphate; 5-Fluorouridine triphosphate; 5-Fluorodeoxyuridine diphosphate; 5-Fluorodeoxyuridine triphosphate; Isonicotinoyl radical; Hepatotoxins; Isonicotinoyl-NAD adduct; Isonicotinoyl-NADP adduct
